RNA degradation - Aptenodytes forsteri (emperor penguin)
KEGG pathway afor03018
Organism: Aptenodytes forsteri (emperor penguin) (Eukaryotes > Animals > Birds > other Neoaves)
Derived from the reference map by orthology, which does not show that the pathway is active here.
Only part of this genome's gene assignments is listed here.
Class: Genetic Information Processing > Folding, sorting and degradation

The correct processing, quality control and turnover of cellular RNA molecules are critical to many aspects in the expression of genetic information. In eukaryotes, two major pathways of mRNA decay exist and both pathways are initiated by poly(A) shortening of the mRNA. In the 5' to 3' pathway, this is followed by decapping which then permits the 5' to 3' exonucleolytic degradation of transcripts. In the 3' to 5' pathway, the exosome, a large multisubunit complex, plays a key role. The exosome exists in archaeal cells, too. In bacteria, endoribonuclease E, a key enzyme involved in RNA decay and processing, organizes a protein complex called degradosome. RNase E or R interacts with the phosphate-dependent exoribonuclease polynucleotide phosphorylase, DEAD-box helicases, and additional factors in the RNA-degrading complex.

Interactions and regulation (reference wiring, genes placed by orthology):
PAN2 binds PAN3.
PABPC1/PABPC1L/PABPC4 binds BTG2 group (BTG2, TOB1, BTG1, BTG4, TOB2).
PABPC1/PABPC1L/PABPC4 activates PAN3 by binding.
PABPC1/PABPC1L/PABPC4 activates CNOT7/CNOT8.

Genes:
103895995: 6-phosphofructokinase 1 [K00850; EC 2.7.1.11]
PFKP (103898378): 6-phosphofructokinase 1 [K00850; EC 2.7.1.11]
PFKL (103903714): 6-phosphofructokinase 1 [K00850; EC 2.7.1.11]
PNPT1 (103906532): polyribonucleotide nucleotidyltransferase [K00962; EC 2.7.7.8]
PARN (103900869): poly(A)-specific ribonuclease [K01148; EC 3.1.13.4]
PNLDC1 (103907823): poly(A)-specific ribonuclease [K01148; EC 3.1.13.4]
ENO2 (103905455): gamma-enolase [K01689; EC 4.2.1.11]
ENO1 (103907475): alpha-enolase isoform X1 [K01689; EC 4.2.1.11]
TENT4B (103896808): non-canonical poly(A) RNA polymerase PAPD5/7 [K03514; EC 2.7.7.19]
TENT4A (103898436): non-canonical poly(A) RNA polymerase PAPD5/7 [K03514; EC 2.7.7.19]
EXOSC9 (103907347): exosome complex component RRP45 [K03678]
EXOSC2 (103905310): exosome complex component RRP4 [K03679]
HSPA9 (103893901): stress-70 protein, mitochondrial [K04043]
HSPD1 (103903478): 60 kDa heat shock protein, mitochondrial [K04077; EC 5.6.1.7]
EXOSC1 (103897873): exosome complex component CSL4 [K07573]
103902943: CCR4-NOT transcription complex subunit 4 [K10643; EC 2.3.2.27]
PAN2 (103899558): PAB-dependent poly(A)-specific ribonuclease subunit 2 [K12571; EC 3.1.13.4]
PAN3 (103907959): PAB-dependent poly(A)-specific ribonuclease subunit 3 [K12572]
CNOT7 (103897393): CCR4-NOT transcription complex subunit 7/8 [K12581]
CNOT8 (103904357): CCR4-NOT transcription complex subunit 7/8 [K12581]
DCPS (103893772): m7GpppX diphosphatase [K12584; EC 3.6.1.59]
DIS3 (103900946): exosome complex exonuclease DIS3/RRP44 [K12585; EC 3.1.13.-]
EXOSC8 (103907988): exosome complex component RRP43 [K12586]
EXOSC7 (103908195): exosome complex component RRP42 [K12589]
EXOSC10 (103907565): exosome complex exonuclease RRP6 [K12591; EC 3.1.13.-]
C1D (103908426): exosome complex protein LRP1 [K12592]
MPHOSPH6 (103897301): M-phase phosphoprotein 6, animal type [K12593]
ZCCHC7 (103900048): protein AIR1/2 [K12597]
MTREX (103893432): ATP-dependent RNA helicase DOB1 [K12598; EC 5.6.2.6]
SKIC3 (103906382): superkiller protein 3 [K12600]
SKIC8 (103894583): WD repeat-containing protein 61 [K12602]
CNOT6 (103904404): CCR4-NOT transcription complex subunit 6 [K12603; EC 3.1.13.4]
CNOT6L (103906648): CCR4-NOT transcription complex subunit 6 [K12603; EC 3.1.13.4]
CNOT1 (103908406): CCR4-NOT transcription complex subunit 1 [K12604]
CNOT2 (103893916): CCR4-NOT transcription complex subunit 2 [K12605]
CNOT9 (103895445): CCR4-NOT transcription complex subunit 9 [K12606]
CNOT10 (103906695): CCR4-NOT transcription complex subunit 10 [K12607]
DCP1A (103903380): mRNA-decapping enzyme 1A [K12610; EC 3.-.-.-]
DCP1B (103898723): mRNA-decapping enzyme 1B [K12611; EC 3.-.-.-]
DCP2 (103903048): mRNA-decapping enzyme subunit 2 [K12613; EC 3.6.1.62]
DDX6 (103894024): probable ATP-dependent RNA helicase DDX6 [K12614; EC 5.6.2.7]
EDC3 (103898571): enhancer of mRNA-decapping protein 3 [K12615]
EDC4 (103908440): enhancer of mRNA-decapping protein 4 [K12616]
PATL1 (103900580): DNA topoisomerase 2-associated protein PAT1 [K12617]
XRN1 (103905125): 5'-3' exoribonuclease 1 [K12618; EC 3.1.13.-]
XRN2 (103906539): 5'-3' exoribonuclease 2 [K12619; EC 3.1.13.-]
LSM1 (103899799): U6 snRNA-associated Sm-like protein LSm1 [K12620]
LSM3 (103903353): U6 snRNA-associated Sm-like protein LSm3 [K12622]
LSM4 (103899357): U6 snRNA-associated Sm-like protein LSm4 [K12623]
LSM5 (103894151): U6 snRNA-associated Sm-like protein LSm5 [K12624]
LSM6 (103899737): U6 snRNA-associated Sm-like protein LSm6 [K12625]
LSM7 (103903187): U6 snRNA-associated Sm-like protein LSm7 [K12626]
LSM8 (103905221): U6 snRNA-associated Sm-like protein LSm8 [K12627]
PABPC1 (103897164): polyadenylate-binding protein [K13126]
PABPC1L (103901346): polyadenylate-binding protein [K13126]
PABPC4 (103903566): polyadenylate-binding protein [K13126]
DHX36 (103898873): ATP-dependent RNA helicase DHX36 [K14442; EC 5.6.2.6]
BTG2 (103893701): protein Tob/BTG [K14443]
TOB1 (103899244): protein Tob/BTG [K14443]
BTG1 (103903308): protein Tob/BTG [K14443]
BTG4 (103906122): protein Tob/BTG [K14443]
TOB2 (103907780): protein Tob/BTG [K14443]
DIS3L (103899853): DIS3-like exonuclease 1 [K18681; EC 3.1.13.-]
